Pathway: Starch and sucrose metabolism - Mesorhizobium huakuii
KEGG pathway mhua00500
Organism: Mesorhizobium huakuii (Prokaryotes > Bacteria > Alphaproteobacteria > Mesorhizobium)
The steps and any description are KEGG's general ones. This genome's genes are matched to them by orthology.
Class: Metabolism > Carbohydrate metabolism

[Glycogen biosynthesis, glucose-1P => glycogen/starch (module M00854, complete in this genome)]
Step 1: D-Glucose 1-phosphate => UDP-glucose. UTP + D-Glucose 1-phosphate <=> Diphosphate + UDP-glucose (R00289, EC 2.7.7.9). Catalysed by UTP--glucose-1-phosphate uridylyltransferase: galU (MCHK_4539), MCHK_6328.
Step 2: UDP-glucose => Amylose. Reaction R00292. No gene is listed for this step.
Step 3: From the substrate of step 1: D-Glucose 1-phosphate => ADP-glucose. ATP + D-Glucose 1-phosphate <=> Diphosphate + ADP-glucose (R00948, EC 2.7.7.27). Catalysed by glucose-1-phosphate adenylyltransferase: glgC (MCHK_1052).
Step 4: ADP-glucose => Amylose. ADP-glucose + Amylose <=> ADP + Amylose (R02421, EC 2.4.1.21). Catalysed by starch synthase: glgA (MCHK_1053).
Step 5: Amylose <=> Starch (R02110, EC 2.4.1.18). Catalysed by 1,4-alpha-glucan branching enzyme: glgB (MCHK_1051).

[Glycogen degradation, glycogen => glucose-6P (module M00855, partly present)]
Step 1: Starch => D-Glucose 1-phosphate. Starch + Orthophosphate <=> Amylose + D-Glucose 1-phosphate (R02111, EC 2.4.1.1). Catalysed by glycogen phosphorylase: glgP (MCHK_1050); glycogen debranching enzyme: glgX (MCHK_1055).
Step 2: D-Glucose 1-phosphate <=> D-Glucose 6-phosphate (R08639, EC 5.4.2.2). Catalysed by phosphoglucomutase: MCHK_1054.

[Further reactions]
  D-Glucose => D-Glucose 6-phosphate. ATP + D-Glucose <=> ADP + D-Glucose 6-phosphate (R00299, EC 2.7.1.2). Catalysed by glucokinase: MCHK_08630, glk (MCHK_09760); glucokinase: MCHK_0750.
  D-Glucose 6-phosphate <=> D-Fructose 6-phosphate (R00771, EC 5.3.1.9). Catalysed by glucose-6-phosphate isomerase: MCHK_6440.
  UDP-glucose + D-Glucose 6-phosphate => alpha,alpha'-Trehalose 6-phosphate. UDP-glucose + alpha-D-Glucose 6-phosphate <=> UDP + alpha,alpha'-Trehalose 6-phosphate (R02737, EC 2.4.1.15). Catalysed by trehalose 6-phosphate synthase/phosphatase: MCHK_2384.
  alpha,alpha'-Trehalose 6-phosphate => alpha,alpha-Trehalose. alpha,alpha'-Trehalose 6-phosphate + H2O <=> alpha,alpha-Trehalose + Orthophosphate (R02778, EC 3.1.3.12). Catalysed by trehalose 6-phosphate phosphatase: otsB (MCHK_2383); trehalose 6-phosphate synthase/phosphatase: MCHK_2384.
  Cellulose => Cellodextrin. Cellulose + H2O <=> Cellulose + Cellodextrin (R11307, EC 3.2.1.4). Catalysed by endoglucanase: MCHK_5232.
  Cellodextrin <=> Cellobiose (R11308, EC 3.2.1.4). Catalysed by endoglucanase: MCHK_5232.
  Starch => D-Glucose. Starch + H2O <=> D-Glucose + Starch (R01790, EC 3.2.1.3). Catalysed by glucoamylase: MCHK_5441.
  Maltose => D-Glucose. Maltose + H2O <=> 2 D-Glucose (R00028, EC 3.2.1.20). Catalysed by alpha-glucosidase: MCHK_1057, MCHK_6164.
  Dextrin => D-Glucose. Dextrin + H2O <=> D-Glucose + Dextrin (R01791, EC 3.2.1.3). Catalysed by glucoamylase: MCHK_5441.
  Sucrose => D-Glucose + D-Fructose. Sucrose + H2O <=> D-Fructose + D-Glucose (R00801, EC 3.2.1.20). Catalysed by alpha-glucosidase: MCHK_1057, MCHK_6164.
  D-Fructose => D-Fructose 6-phosphate. ATP + D-Fructose <=> ADP + D-Fructose 6-phosphate (R00760, EC 2.7.1.4). Catalysed by fructokinase: MCHK_1044.

[Modules complete in this genome]
  Glycogen biosynthesis, glucose-1P => glycogen/starch (M00854)
